A KEGG organism pathway
Organism: Sphingomonas suaedae (Prokaryotes > Bacteria > Alphaproteobacteria > Sphingomonas)
Derived from the reference map by orthology, which does not show that the pathway is active here.

[Reaction sequence 1 (genes listed for only part of it)]
1. GTP => Formamidopyrimidine nucleoside triphosphate. GTP + H2O <=> Formamidopyrimidine nucleoside triphosphate (R00428, EC 3.5.4.16). Catalysed by GTP cyclohydrolase IA: folE (FPZ54_00125).
2. Formamidopyrimidine nucleoside triphosphate => 2,5-Diaminopyrimidine nucleoside triphosphate. Formamidopyrimidine nucleoside triphosphate + H2O <=> 2,5-Diaminopyrimidine nucleoside triphosphate + Formate (R05046, EC 3.5.4.16). Catalysed by GTP cyclohydrolase IA: folE.
3. 2,5-Diaminopyrimidine nucleoside triphosphate <=> 2,5-Diamino-6-(5'-triphosphoryl-3',4'-trihydroxy-2'-oxopentyl)-amino-4-oxopyrimidine (R05048, EC 3.5.4.16). Catalysed by GTP cyclohydrolase IA: folE.
4. 2,5-Diamino-6-(5'-triphosphoryl-3',4'-trihydroxy-2'-oxopentyl)-amino-4-oxopyrimidine => 7,8-Dihydroneopterin 3'-triphosphate. 7,8-Dihydroneopterin 3'-triphosphate + H2O <=> 2,5-Diamino-6-(5'-triphosphoryl-3',4'-trihydroxy-2'-oxopentyl)-amino-4-oxopyrimidine (R04639, EC 3.5.4.16). Catalysed by GTP cyclohydrolase IA: folE.
5. 7,8-Dihydroneopterin 3'-triphosphate => Dihydroneopterin phosphate. Reaction R04638. No gene is listed for this step.
6. Dihydroneopterin phosphate => 7,8-Dihydroneopterin. Reaction R04621. No gene is listed for this step.
  Alternative to steps 5-6: 7,8-Dihydroneopterin 3'-triphosphate => 7,8-Dihydroneopterin. 7,8-Dihydroneopterin 3'-triphosphate + 3 H2O <=> 7,8-Dihydroneopterin + 3 Orthophosphate (R04620, EC 3.1.3.1). Catalysed by alkaline phosphatase: phoA (FPZ54_02765); alkaline phosphatase D: FPZ54_13200, FPZ54_13620.
7. 7,8-Dihydroneopterin => 6-(Hydroxymethyl)-7,8-dihydropterin. 7,8-Dihydroneopterin <=> Glycolaldehyde + 6-(Hydroxymethyl)-7,8-dihydropterin (R03504, EC 4.1.2.25). Catalysed by 7,8-dihydroneopterin aldolase/epimerase/oxygenase: FPZ54_00135, FPZ54_11600.
8. 6-(Hydroxymethyl)-7,8-dihydropterin => 6-Hydroxymethyl-7,8-dihydropterin diphosphate. ATP + 6-(Hydroxymethyl)-7,8-dihydropterin <=> AMP + 6-Hydroxymethyl-7,8-dihydropterin diphosphate (R03503, EC 2.7.6.3). Catalysed by 2-amino-4-hydroxy-6-hydroxymethyldihydropteridine diphosphokinase: folK (FPZ54_13110).
9. From the product of step 7: 6-(Hydroxymethyl)-7,8-dihydropterin => Dihydropteroate. 6-(Hydroxymethyl)-7,8-dihydropterin + 4-Aminobenzoate <=> Dihydropteroate + H2O (R03066, EC 2.5.1.15). Catalysed by dihydropteroate synthase: folP (FPZ54_13035).
10. From the product of step 8: 6-Hydroxymethyl-7,8-dihydropterin diphosphate => Dihydropteroate. 6-Hydroxymethyl-7,8-dihydropterin diphosphate + 4-Aminobenzoate <=> Diphosphate + Dihydropteroate (R03067, EC 2.5.1.15). Catalysed by dihydropteroate synthase: folP.
11. Dihydropteroate => Dihydrofolate. ATP + Dihydropteroate + L-Glutamate <=> ADP + Orthophosphate + Dihydrofolate (R02237, EC 6.3.2.12, 6.3.2.17). Catalysed by dihydrofolate synthase / folylpolyglutamate synthase: FPZ54_05225.
12. Dihydrofolate <=> Tetrahydrofolate. Tetrahydrofolate + NAD+ <=> Dihydrofolate + NADH + H+ (R00936, EC 1.5.1.3). Catalysed by dihydrofolate reductase: FPZ54_18130. Alternatively: Tetrahydrofolate + NADP+ <=> Dihydrofolate + NADPH + H+ (R00939, EC 1.5.1.3). Catalysed by dihydrofolate reductase: FPZ54_18130.

[Reaction sequence 2]
1. GTP => (8S)-3',8-Cyclo-7,8-dihydroguanosine 5'-triphosphate. GTP + S-Adenosyl-L-methionine + Reduced acceptor <=> (8S)-3',8-Cyclo-7,8-dihydroguanosine 5'-triphosphate + 5'-Deoxyadenosine + L-Methionine + Acceptor (R09394, EC 4.1.99.22). Catalysed by GTP 3',8-cyclase: moaA (FPZ54_00495).
2. (8S)-3',8-Cyclo-7,8-dihydroguanosine 5'-triphosphate => Precursor Z. (8S)-3',8-Cyclo-7,8-dihydroguanosine 5'-triphosphate + H2O <=> Precursor Z + Diphosphate (R11372, EC 4.6.1.17). Catalysed by cyclic pyranopterin monophosphate synthase: moaC (FPZ54_18835).
3. Precursor Z => Molybdopterin. Precursor Z + 2 Thiocarboxy-[sulfur-carrier protein] <=> Molybdopterin + 2 Sulfur-carrier protein (R09395, EC 2.8.1.12). Catalysed by molybdopterin synthase catalytic subunit: FPZ54_04825.
4. Molybdopterin => Adenylated molybdopterin. ATP + Molybdopterin <=> Diphosphate + Adenylated molybdopterin (R09726, EC 2.7.7.75). Catalysed by molybdopterin adenylyltransferase: moaB (FPZ54_05395).
5. Adenylated molybdopterin => Molybdoenzyme molybdenum cofactor. Adenylated molybdopterin + Molybdate <=> Molybdoenzyme molybdenum cofactor + AMP + H2O (R09735, EC 2.10.1.1). Catalysed by molybdopterin molybdotransferase: FPZ54_18825.

[Reaction sequence 3 (genes listed for only part of it)]
1. GTP => Formamidopyrimidine nucleoside triphosphate. Reaction R00428 (folE), as in step 1 of reaction sequence 1.
2. Formamidopyrimidine nucleoside triphosphate => 2,5-Diaminopyrimidine nucleoside triphosphate. Reaction R05046 (folE), as in step 2 of reaction sequence 1.
3. 2,5-Diaminopyrimidine nucleoside triphosphate => 2,5-Diamino-6-(5'-triphosphoryl-3',4'-trihydroxy-2'-oxopentyl)-amino-4-oxopyrimidine. Reaction R05048 (folE), as in step 3 of reaction sequence 1.
4. 2,5-Diamino-6-(5'-triphosphoryl-3',4'-trihydroxy-2'-oxopentyl)-amino-4-oxopyrimidine => 7,8-Dihydroneopterin 3'-triphosphate. Reaction R04639 (folE), as in step 4 of reaction sequence 1.
5. 7,8-Dihydroneopterin 3'-triphosphate => 6-Carboxy-5,6,7,8-tetrahydropterin. Reaction R09959. No gene is listed for this step.
6. 6-Carboxy-5,6,7,8-tetrahydropterin => 7-Carboxy-7-carbaguanine. 6-Carboxy-5,6,7,8-tetrahydropterin <=> 7-Carboxy-7-carbaguanine + Ammonia (R10002, EC 4.3.99.3). Catalysed by 7-carboxy-7-deazaguanine synthase: queE (FPZ54_10095).
7. 7-Carboxy-7-carbaguanine => 7-Cyano-7-carbaguanine. 2 ATP + Ammonia + 7-Carboxy-7-carbaguanine <=> 2 AMP + 2 Diphosphate + 7-Cyano-7-carbaguanine (R09978, EC 6.3.4.20). Catalysed by 7-cyano-7-deazaguanine synthase: queC (FPZ54_10100).
8. 7-Cyano-7-carbaguanine => 7-Aminomethyl-7-carbaguanine. 7-Aminomethyl-7-carbaguanine + 2 NADP+ <=> 7-Cyano-7-carbaguanine + 2 NADPH + 2 H+ (R07605, EC 1.7.1.13). Catalysed by 7-cyano-7-deazaguanine reductase: queF (FPZ54_18395).

[Further reactions]
  GTP => 2,5-Diamino-6-(5-phospho-D-ribosylamino)pyrimidin-4(3H)-one. GTP + 4 H2O <=> Formate + 2,5-Diamino-6-(5-phospho-D-ribosylamino)pyrimidin-4(3H)-one + 2 Orthophosphate (R00425, EC 3.5.4.25). Catalysed by GTP cyclohydrolase II: ribA (FPZ54_14300); 3,4-dihydroxy 2-butanone 4-phosphate synthase / GTP cyclohydrolase II: ribB (FPZ54_15765), ribB (FPZ54_17925).
  7,8-Dihydroneopterin => 7,8-Dihydroxanthopterin. 7,8-Dihydroneopterin + Oxygen <=> 7,8-Dihydroxanthopterin + Formate + Glycolaldehyde (R11037, EC 1.13.11.81). Catalysed by 7,8-dihydroneopterin aldolase/epimerase/oxygenase: FPZ54_00135, FPZ54_11600.
  7,8-Dihydroneopterin <=> 7,8-Dihydromonapterin (R11073, EC 5.1.99.8). Catalysed by 7,8-dihydroneopterin aldolase/epimerase/oxygenase: FPZ54_00135, FPZ54_11600.
  Dihydrofolate <=> Folate. Dihydrofolate + NAD+ <=> Folate + NADH + H+ (R02235, EC 1.5.1.3). Catalysed by dihydrofolate reductase: FPZ54_18130.
  Folate => Tetrahydrofolate. Tetrahydrofolate + 2 NAD+ <=> Folate + 2 NADH + 2 H+ (R00937, EC 1.5.1.3). Catalysed by dihydrofolate reductase: FPZ54_18130.
  Tetrahydrofolate <=> THF-L-glutamate. ATP + Tetrahydrofolate + L-Glutamate <=> ADP + Orthophosphate + THF-L-glutamate (R00942, EC 6.3.2.17). Catalysed by dihydrofolate synthase / folylpolyglutamate synthase: FPZ54_05225.
  Folate => Tetrahydrofolate. Tetrahydrofolate + 2 NADP+ <=> Folate + 2 NADPH + 2 H+ (R00940, EC 1.5.1.3). Catalysed by dihydrofolate reductase: FPZ54_18130.
  Dihydrofolate <=> Folate. Dihydrofolate + NADP+ <=> Folate + NADPH + H+ (R02236, EC 1.5.1.3). Catalysed by dihydrofolate reductase: FPZ54_18130.
  Tetrahydrobiopterin => 4a-Hydroxytetrahydrobiopterin. L-Phenylalanine + Tetrahydrobiopterin + Oxygen <=> L-Tyrosine + 4a-Hydroxytetrahydrobiopterin (R07211, EC 1.14.16.1). Catalysed by phenylalanine-4-hydroxylase: FPZ54_09570.
  4a-Hydroxytetrahydrobiopterin => Dihydrobiopterin. 4a-Hydroxytetrahydrobiopterin <=> Dihydrobiopterin + H2O (R04734, EC 4.2.1.96). Catalysed by 4a-hydroxytetrahydrobiopterin dehydratase: FPZ54_15295.
  7,8-Dihydrobiopterin => Tetrahydrobiopterin. Tetrahydrobiopterin + NADP+ <=> 7,8-Dihydrobiopterin + NADPH + H+ (R11765, EC 1.5.1.3). Catalysed by dihydrofolate reductase: FPZ54_18130.
  Molybdoenzyme molybdenum cofactor => Guanylyl molybdenum cofactor. Molybdoenzyme molybdenum cofactor + GTP <=> Guanylyl molybdenum cofactor + Diphosphate (R11581, EC 2.7.7.77). Catalysed by molybdenum cofactor guanylyltransferase: FPZ54_09325.
  Molybdoenzyme molybdenum cofactor => Cytidylyl molybdenum cofactor. Molybdoenzyme molybdenum cofactor + CTP <=> Cytidylyl molybdenum cofactor + Diphosphate (R11582, EC 2.7.7.76). Catalysed by molybdenum cofactor cytidylyltransferase: FPZ54_09545.
  Chorismate => 4-Amino-4-deoxychorismate. Chorismate + L-Glutamine <=> 4-Amino-4-deoxychorismate + L-Glutamate (R01716, EC 2.6.1.85). Catalysed by para-aminobenzoate synthetase / 4-amino-4-deoxychorismate lyase: pabB (FPZ54_14340).
  4-Amino-4-deoxychorismate => 4-Aminobenzoate. 4-Amino-4-deoxychorismate <=> 4-Aminobenzoate + Pyruvate (R05553, EC 4.1.3.38). Catalysed by para-aminobenzoate synthetase / 4-amino-4-deoxychorismate lyase: pabB.
  THF-polyglutamate <=> THF-polyglutamate. ATP + THF-polyglutamate(n) + L-Glutamate <=> ADP + Orthophosphate + THF-polyglutamate(n+1) (R04241, EC 6.3.2.17). Catalysed by dihydrofolate synthase / folylpolyglutamate synthase: FPZ54_05225.

Name of this pathway: Folate biosynthesis - Sphingomonas suaedae
KEGG pathway ssua00790
Class: Metabolism > Metabolism of cofactors and vitamins

[Modules complete in this genome]
  Tetrahydrofolate biosynthesis, GTP => THF (M00126)
  Molybdenum cofactor biosynthesis, GTP => molybdenum cofactor (M00880)
